AGORA2 Clostridium polynesiense MS1: Glycerophospholipid metabolism (part 1 of 2)
Organism: Clostridium polynesiense MS1
183 reactions and 24 genes.

1. 14-methyl-hexa-decanoyl-ACP[acyl-carrier-protein] transferase (AIHPDCOATA), EC 2.3.1.180
   14-methyl-hexa-decanoyl-ACP + CoA <-> acyl carrier protein + fa12coa,Anteiso-C17:0 CoA Anteisoheptadecanoyl-CoA  (cytosol)
   Genes: TA89_RS05380

2. 2-methylbutanoyl-CoA[acyl-carrier-protein] transferase (2MBCOATA), EC 2.3.1.180
   2-methylbutanoyl-CoA(4-) + acyl carrier protein <-> 2-methylbutanoyl-ACP,2-methylbutyryl-ACP + CoA  (cytosol)
   Genes: TA89_RS05380

3. 12-methyl-tetra-decanoyl-ACP[acyl-carrier-protein] transferase (AIPDCOATA), EC 2.3.1.180
   12-methyl-tetra-decanoyl-ACP + CoA <-> acyl carrier protein + fa4coa,Anteiso-C15:0 CoA Anteisopentadecanoyl-CoA  (cytosol)
   Genes: TA89_RS05380

4. 2-methylpropionyl-CoA[acyl-carrier-protein] transferase (IBCOATA), EC 2.3.1.180
   acyl carrier protein + isobutyryl-CoA(4-) <-> 2-methylpropionyl-ACP,isobutyryl-ACP + CoA  (cytosol)
   Genes: TA89_RS05380

5. 14-methyl-pentadecanoyl-ACP[acyl-carrier-protein] transferase (IHDCOATA), EC 2.3.1.180
   14-methyl-pentadecanoyl-ACP + CoA <-> acyl carrier protein + fa6coa,Iso-C16:0 CoA Isohexadecanoyl-CoA  (cytosol)
   Genes: TA89_RS05380

6. 15-methyl-hexa-decanoyl-ACP[acyl-carrier-protein] transferase (IHPDCOATA), EC 2.3.1.180
   15-methyl-hexa-decanoyl-ACP + CoA <-> acyl carrier protein + fa11coa, Iso-C17:0 CoA Isoheptadecanoyl-CoA  (cytosol)
   Genes: TA89_RS05380

7. 13-methyl-tetra-decanoyl-ACP[acyl-carrier-protein] transferase (IPDCOATA), EC 2.3.1.180
   13-methyl-tetra-decanoyl-ACP + CoA <-> acyl carrier protein + fa3coa,Iso-C15:0 CoA Isopentadecanoyl-CoA  (cytosol)
   Genes: TA89_RS05380

8. 12-methyl-tridecanoyl-ACP[acyl-carrier-protein] transferase (ITDCOATA), EC 2.3.1.180
   12-methyl-tridecanoyl-ACP + CoA <-> acyl carrier protein + fa1coa,Iso-C14:0 CoA Isotetradecanoyl-CoA  (cytosol)
   Genes: TA89_RS05380

9. 3-methylbutanoyl-CoA[acyl-carrier-protein] transferase (IVCOATA), EC 2.3.1.180
   acyl carrier protein + Isovaleryl-CoA <-> 3-methylbutanoyl-ACP,isovaleryl-ACP + CoA  (cytosol)
   Genes: TA89_RS05380

10. hexadecanoyl-ACP[acyl-carrier-protein] transferase (PMTCOATA), EC 2.3.1.180
   CoA + Palmitoyl-ACP (n-C16:0ACP) <-> acyl carrier protein + Palmitoyl-CoA (n-C16:0CoA)  (cytosol)
   Genes: TA89_RS05380

11. stearyl-ACP[acyl-carrier-protein] transferase (STCOATA), EC 2.3.1.180
   CoA + Octadecanoyl-ACP (n-C18:0ACP) <-> acyl carrier protein + Stearoyl-CoA (n-C18:0CoA)  (cytosol)
   Genes: TA89_RS05380

12. tetradecanoyl-ACP[acyl-carrier-protein] transferase (TDCOATA), EC 2.3.1.180
   CoA + Myristoyl-ACP (n-C14:0ACP) <-> acyl carrier protein + Tetradecanoyl-CoA (n-C14:0CoA)  (cytosol)
   Genes: TA89_RS05380

13. myristoyl-1-acylglycerol-3-phosphate O-acyltransferase (ACOAAGPAT140), EC 2.3.1.51
   1-tetradecanoyl-sn-glycerol 3-phosphate + Tetradecanoyl-CoA (n-C14:0CoA) -> CoA + 1,2-ditetradecanoyl-sn-glycerol 3-phosphate  (cytosol)
   Genes: TA89_RS14435

14. CDP-diacylglycerol synthetase (n-C14:0) (DASYN140), EC 2.7.7.41
   CTP + H+ + 1,2-ditetradecanoyl-sn-glycerol 3-phosphate -> CDP-1,2-ditetradecanoylglycerol + Diphosphate  (cytosol)
   Genes: TA89_RS05930

15. Phosphatidylglycerol synthase (n-C14:0) (PGSA140), EC 2.7.8.5
   CDP-1,2-ditetradecanoylglycerol + Glycerol 3-phosphate -> CMP + H+ + Phosphatidylglycerophosphate (ditetradecanoyl, n-C14:0)  (cytosol)
   Genes: TA89_RS12910 or TA89_RS06040

16. phosphatidylglycerol phosphate phosphatase (n-C14:0) (PGPP140), EC 3.1.3.27
   H2O + Phosphatidylglycerophosphate (ditetradecanoyl, n-C14:0) -> Phosphatidylglycerol (ditetradecanoyl, n-C14:0) + phosphate  (cytosol)
   Genes: TA89_RS09750

17. myristoyl-cardiolipin synthase (CLPNS140), EC 2.7.8.-
   2 Phosphatidylglycerol (ditetradecanoyl, n-C14:0) <-> cardiolipin (tetratetradecanoyl, n-C14:0) + Glycerol  (cytosol)
   Genes: TA89_RS12915 or TA89_RS16865 or TA89_RS15610

18. palmitoyl-cardiolipin synthase (CLPNS160), EC 2.7.8.-
   2 Phosphatidylglycerol (dihexadecanoyl, n-C16:0) <-> cardiolipin (tetrahexadecanoyl, n-C16:0) + Glycerol  (cytosol)
   Genes: TA89_RS15610 or TA89_RS16865 or TA89_RS12915

19. stearoyl-cardiolipin synthase (CLPNS180), EC 2.7.8.-
   2 Phosphatidylglycerol (dioctadecanoyl, n-C18:0) <-> cardiolipin (tetraoctadecanoyl, n-C18:0) + Glycerol  (cytosol)
   Genes: TA89_RS15610 or TA89_RS16865 or TA89_RS12915

20. anteisopentadecanoyl-cardiolipin synthase (CLPNSAI15), EC 2.7.8.-
   2 Phosphatidylglycerol (12-methyl-tetradecanoyl, anteiso-C15) <-> cardiolipin (12-methyl-tetradecanoyl, anteiso-C15) + Glycerol  (cytosol)
   Genes: TA89_RS15610 or TA89_RS16865 or TA89_RS12915

21. anteisoheptadecanoyl-cardiolipin synthase (CLPNSAI17), EC 2.7.8.-
   2 Phosphatidylglycerol (14-methyl-hexadecanoyl, anteiso-C17) <-> cardiolipin (14-methyl-hexadecanoyl, anteiso-C17) + Glycerol  (cytosol)
   Genes: TA89_RS12915 or TA89_RS15610 or TA89_RS16865

22. isotetradecanoyl-cardiolipin synthase (CLPNSI14), EC 2.7.8.-
   2 Phosphatidylglycerol (12-methyltridecanoyl, iso-C14) <-> cardiolipin (12-methyl-tridecanoyl, iso-C14) + Glycerol  (cytosol)
   Genes: TA89_RS12915 or TA89_RS15610 or TA89_RS16865

23. isopentadecanoyl-cardiolipin synthase (CLPNSI15), EC 2.7.8.-
   2 Phosphatidylglycerol (13-methyltetradecanoyl, iso-C15) <-> cardiolipin (13-methyl-tetradecanoyl, iso-C15) + Glycerol  (cytosol)
   Genes: TA89_RS16865 or TA89_RS15610 or TA89_RS12915

24. isohexadecanoyl-cardiolipin synthase (CLPNSI16), EC 2.7.8.-
   2 Phosphatidylglycerol (14-methylpentadecanoyl, iso-C16) <-> cardiolipin (14-methyl-pentadecanoyl, iso-C16) + Glycerol  (cytosol)
   Genes: TA89_RS12915 or TA89_RS16865 or TA89_RS15610

25. isoheptadecanoyl-cardiolipin synthase (CLPNSI17), EC 2.7.8.-
   2 Phosphatidylglycerol (15-methyl-hexadecanoyl, iso-C17) <-> cardiolipin (15-methyl-hexadecanoyl, iso-C17) + Glycerol  (cytosol)
   Genes: TA89_RS15610 or TA89_RS16865 or TA89_RS12915

26. Glycerol Kinase (GLYK), EC 2.7.1.30
   ATP + Glycerol -> ADP + Glycerol 3-phosphate + H+  (cytosol)
   Genes: TA89_RS01765 or TA89_RS15770

27. glycerol-3-phosphate acyltransferase (C12:0) (G3PAT120), EC 2.3.1.15
   Dodecanoyl-ACP (n-C12:0ACP) + Glycerol 3-phosphate -> 1-acyl-sn-glycerol 3-phosphate(2-) + acyl carrier protein  (cytosol)
   Genes: TA89_RS12380 and TA89_RS05795

28. 1-tetradecanoyl-sn-glycerol 3-phosphate O-acyltransferase (n-C12:0) (AGPAT120), EC 2.3.1.51
   1-acyl-sn-glycerol 3-phosphate(2-) + Dodecanoyl-ACP (n-C12:0ACP) -> acyl carrier protein + 1,2-didodecanoyl-sn-glycerol 3-phosphate  (cytosol)
   Genes: TA89_RS14435

29. CDP-diacylglycerol synthetase (n-C12:0) (DASYN120), EC 2.7.7.41
   CTP + H+ + 1,2-didodecanoyl-sn-glycerol 3-phosphate -> CDP-1,2-didodecanoylglycerol + Diphosphate  (cytosol)
   Genes: TA89_RS05930

30. Phosphatidylglycerol synthase (n-C12:0) (PGSA120), EC 2.7.8.5
   CDP-1,2-didodecanoylglycerol + Glycerol 3-phosphate -> CMP + H+ + Phosphatidylglycerophosphate (didodecanoyl, n-C12:0)  (cytosol)
   Genes: TA89_RS12910 or TA89_RS06040

31. phosphatidylglycerol phosphate phosphatase (n-C14:0) (PGPP120), EC 3.1.3.27
   H2O + Phosphatidylglycerophosphate (didodecanoyl, n-C12:0) -> Phosphatidylglycerol (didodecanoyl, n-C12:0) + phosphate  (cytosol)
   Genes: TA89_RS09750

32. Phosphatidylserine syntase (n-C12:0) (PSSA120), EC 2.7.8.8
   CDP-1,2-didodecanoylglycerol + L-serine -> CMP + H+ + phosphatidylserine (didodecanoyl, n-C12:0)  (cytosol)
   Genes: TA89_RS01520

33. Phosphatidylserine decarboxylase (n-C12:0) (PSD120), EC 4.1.1.65
   H+ + phosphatidylserine (didodecanoyl, n-C12:0) -> CO2 + phosphatidylethanolamine (didodecanoyl, n-C12:0)  (cytosol)
   Genes: TA89_RS17075

34. Lysophospholipase L1 (2-acylglycerophosphotidate, n-C12:0) (LPLIPAL1A120), EC 3.1.1.5
   1-acyl-sn-glycerol 3-phosphate(2-) + H2O -> laurate + Glycerol 3-phosphate + H+  (cytosol)
   Genes: TA89_RS10900

35. glycerol-3-phosphate acyltransferase (C14:0) (G3PAT140), EC 2.3.1.15
   Glycerol 3-phosphate + Myristoyl-ACP (n-C14:0ACP) -> 1-tetradecanoyl-sn-glycerol 3-phosphate + acyl carrier protein  (cytosol)
   Genes: TA89_RS05795 and TA89_RS12380

36. 1-tetradecanoyl-sn-glycerol 3-phosphate O-acyltransferase (n-C14:0) (AGPAT140), EC 2.3.1.51
   1-tetradecanoyl-sn-glycerol 3-phosphate + Myristoyl-ACP (n-C14:0ACP) -> acyl carrier protein + 1,2-ditetradecanoyl-sn-glycerol 3-phosphate  (cytosol)
   Genes: TA89_RS14435

37. Lysophospholipase L1 (2-acylglycerophosphotidate, n-C14:0) (LPLIPAL1A140), EC 3.1.1.5
   1-tetradecanoyl-sn-glycerol 3-phosphate + H2O -> Glycerol 3-phosphate + H+ + tetradecanoate (n-C14:0)  (cytosol)
   Genes: TA89_RS10900

38. glycerol-3-phosphate acyltransferase (C14:1) (G3PAT141), EC 2.3.1.15
   Glycerol 3-phosphate + cis-tetradec-7-enoyl-[acyl-carrier protein] (n-C14:1) -> 1-tetradec-7-enoyl-sn-glycerol 3-phosphate + acyl carrier protein  (cytosol)
   Genes: TA89_RS12380 and TA89_RS05795

39. 1-tetradec-7-enoyl-sn-glycerol 3-phosphate O-acyltransferase (n-C14:1) (AGPAT141), EC 2.3.1.51
   1-tetradec-7-enoyl-sn-glycerol 3-phosphate + cis-tetradec-7-enoyl-[acyl-carrier protein] (n-C14:1) -> acyl carrier protein + 1,2-ditetradec-7-enoyl-sn-glycerol 3-phosphate  (cytosol)
   Genes: TA89_RS14435

40. CDP-diacylglycerol synthetase (n-C14:1) (DASYN141), EC 2.7.7.41
   CTP + H+ + 1,2-ditetradec-7-enoyl-sn-glycerol 3-phosphate -> CDP-1,2-ditetradec-7-enoylglycerol + Diphosphate  (cytosol)
   Genes: TA89_RS05930

41. Phosphatidylglycerol synthase (n-C14:1) (PGSA141), EC 2.7.8.5
   CDP-1,2-ditetradec-7-enoylglycerol + Glycerol 3-phosphate -> CMP + H+ + Phosphatidylglycerophosphate (ditetradec-7-enoyl, n-C14:1)  (cytosol)
   Genes: TA89_RS06040 or TA89_RS12910

42. phosphatidylglycerol phosphate phosphatase (n-C14:1) (PGPP141), EC 3.1.3.27
   H2O + Phosphatidylglycerophosphate (ditetradec-7-enoyl, n-C14:1) -> Phosphatidylglycerol (ditetradec-7-enoyl, n-C14:1) + phosphate  (cytosol)
   Genes: TA89_RS09750

43. Phosphatidylserine syntase (n-C14:1) (PSSA141), EC 2.7.8.8
   CDP-1,2-ditetradec-7-enoylglycerol + L-serine -> CMP + H+ + phosphatidylserine (ditetradec-7-enoyl, n-C14:1)  (cytosol)
   Genes: TA89_RS01520

44. Phosphatidylserine decarboxylase (n-C14:1) (PSD141), EC 4.1.1.65
   H+ + phosphatidylserine (ditetradec-7-enoyl, n-C14:1) -> CO2 + phosphatidylethanolamine (ditetradec-7-enoyl, n-C14:1)  (cytosol)
   Genes: TA89_RS17075

45. Lysophospholipase L1 (2-acylglycerophosphotidate, n-C14:1) (LPLIPAL1A141), EC 3.1.1.5
   1-tetradec-7-enoyl-sn-glycerol 3-phosphate + H2O -> Glycerol 3-phosphate + H+ + tetradecenoate (n-C14:1)  (cytosol)
   Genes: TA89_RS10900

46. glycerol-3-phosphate acyltransferase (C16:0) (G3PAT160), EC 2.3.1.15
   Glycerol 3-phosphate + Palmitoyl-ACP (n-C16:0ACP) -> 1-hexadecanoyl-sn-glycerol 3-phosphate + acyl carrier protein  (cytosol)
   Genes: TA89_RS12380 and TA89_RS05795

47. palmitoyl-1-acylglycerol-3-phosphate O-acyltransferase (ACOAAGPAT160), EC 2.3.1.51
   1-hexadecanoyl-sn-glycerol 3-phosphate + Palmitoyl-CoA (n-C16:0CoA) -> CoA + 1,2-dihexadecanoyl-sn-glycerol 3-phosphate  (cytosol)
   Genes: TA89_RS14435

48. CDP-diacylglycerol synthetase (n-C16:0) (DASYN160), EC 2.7.7.41
   CTP + H+ + 1,2-dihexadecanoyl-sn-glycerol 3-phosphate -> CDP-1,2-dihexadecanoylglycerol + Diphosphate  (cytosol)
   Genes: TA89_RS05930

49. Phosphatidylglycerol synthase (n-C16:0) (PGSA160), EC 2.7.8.5
   CDP-1,2-dihexadecanoylglycerol + Glycerol 3-phosphate -> CMP + H+ + Phosphatidylglycerophosphate (dihexadecanoyl, n-C16:0)  (cytosol)
   Genes: TA89_RS06040 or TA89_RS12910

50. phosphatidylglycerol phosphate phosphatase (n-C16:0) (PGPP160), EC 3.1.3.27
   H2O + Phosphatidylglycerophosphate (dihexadecanoyl, n-C16:0) -> Phosphatidylglycerol (dihexadecanoyl, n-C16:0) + phosphate  (cytosol)
   Genes: TA89_RS09750

51. Phosphatidylserine syntase (n-C16:0) (PSSA160), EC 2.7.8.8
   CDP-1,2-dihexadecanoylglycerol + L-serine -> CMP + H+ + phosphatidylserine (dihexadecanoyl, n-C16:0)  (cytosol)
   Genes: TA89_RS01520

52. Phosphatidylserine decarboxylase (n-C16:0) (PSD160), EC 4.1.1.65
   H+ + phosphatidylserine (dihexadecanoyl, n-C16:0) -> CO2 + phosphatidylethanolamine (dihexadecanoyl, n-C16:0)  (cytosol)
   Genes: TA89_RS17075

53. 1-hexadecanoyl-sn-glycerol 3-phosphate O-acyltransferase (n-C16:0) (AGPAT160), EC 2.3.1.51
   1-hexadecanoyl-sn-glycerol 3-phosphate + Palmitoyl-ACP (n-C16:0ACP) -> acyl carrier protein + 1,2-dihexadecanoyl-sn-glycerol 3-phosphate  (cytosol)
   Genes: TA89_RS14435

54. Lysophospholipase L1 (2-acylglycerophosphotidate, n-C16:0) (LPLIPAL1A160), EC 3.1.1.5
   1-hexadecanoyl-sn-glycerol 3-phosphate + H2O -> Glycerol 3-phosphate + H+ + Hexadecanoate (n-C16:0)  (cytosol)
   Genes: TA89_RS10900

55. glycerol-3-phosphate acyltransferase (C16:1) (G3PAT161), EC 2.3.1.15
   Glycerol 3-phosphate + cis-hexadec-9-enoyl-[acyl-carrier protein] (n-C16:1) -> 1-hexadec-9-enoyl-sn-glycerol 3-phosphate + acyl carrier protein  (cytosol)
   Genes: TA89_RS05795 and TA89_RS12380

56. 1-hexadec-7-enoyl-sn-glycerol 3-phosphate O-acyltransferase (n-C16:1) (AGPAT161), EC 2.3.1.51
   1-hexadec-9-enoyl-sn-glycerol 3-phosphate + cis-hexadec-9-enoyl-[acyl-carrier protein] (n-C16:1) -> acyl carrier protein + 1,2-dihexadec-9-enoyl-sn-glycerol 3-phosphate  (cytosol)
   Genes: TA89_RS14435

57. CDP-diacylglycerol synthetase (n-C16:1) (DASYN161), EC 2.7.7.41
   CTP + H+ + 1,2-dihexadec-9-enoyl-sn-glycerol 3-phosphate -> CDP-1,2-dihexadec-9-enoylglycerol + Diphosphate  (cytosol)
   Genes: TA89_RS05930

58. Phosphatidylglycerol synthase (n-C16:1) (PGSA161), EC 2.7.8.5
   CDP-1,2-dihexadec-9-enoylglycerol + Glycerol 3-phosphate -> CMP + H+ + Phosphatidylglycerophosphate (dihexadec-9-enoyl, n-C16:1)  (cytosol)
   Genes: TA89_RS12910 or TA89_RS06040

59. phosphatidylglycerol phosphate phosphatase (n-C16:1) (PGPP161), EC 3.1.3.27
   H2O + Phosphatidylglycerophosphate (dihexadec-9-enoyl, n-C16:1) -> Phosphatidylglycerol (dihexadec-9-enoyl, n-C16:1) + phosphate  (cytosol)
   Genes: TA89_RS09750

60. Phosphatidylserine syntase (n-C16:1) (PSSA161), EC 2.7.8.8
   CDP-1,2-dihexadec-9-enoylglycerol + L-serine -> CMP + H+ + phosphatidylserine (dihexadec-9-enoyl, n-C16:1)  (cytosol)
   Genes: TA89_RS01520

61. Phosphatidylserine decarboxylase (n-C16:1) (PSD161), EC 4.1.1.65
   H+ + phosphatidylserine (dihexadec-9-enoyl, n-C16:1) -> CO2 + phosphatidylethanolamine (dihexadec-9enoyl, n-C16:1)  (cytosol)
   Genes: TA89_RS17075

62. Lysophospholipase L1 (2-acylglycerophosphotidate, n-C16:1) (LPLIPAL1A161), EC 3.1.1.5
   1-hexadec-9-enoyl-sn-glycerol 3-phosphate + H2O -> Glycerol 3-phosphate + H+ + Hexadecenoate (n-C16:1)  (cytosol)
   Genes: TA89_RS10900

63. glycerol-3-phosphate acyltransferase (C18:0) (G3PAT180), EC 2.3.1.15
   Glycerol 3-phosphate + Octadecanoyl-ACP (n-C18:0ACP) -> 1-octadecanoyl-sn-glycerol 3-phosphate + acyl carrier protein  (cytosol)
   Genes: TA89_RS05795 and TA89_RS12380

64. stearoyl-1-acylglycerol-3-phosphate O-acyltransferase (ACOAAGPAT180), EC 2.3.1.51
   1-octadecanoyl-sn-glycerol 3-phosphate + Stearoyl-CoA (n-C18:0CoA) -> CoA + 1,2-dioctadecanoyl-sn-glycerol 3-phosphate  (cytosol)
   Genes: TA89_RS14435

65. CDP-diacylglycerol synthetase (n-C18:0) (DASYN180), EC 2.7.7.41
   CTP + H+ + 1,2-dioctadecanoyl-sn-glycerol 3-phosphate -> CDP-1,2-dioctadecanoylglycerol + Diphosphate  (cytosol)
   Genes: TA89_RS05930

66. Phosphatidylglycerol synthase (n-C18:0) (PGSA180), EC 2.7.8.5
   CDP-1,2-dioctadecanoylglycerol + Glycerol 3-phosphate -> CMP + H+ + Phosphatidylglycerophosphate (dioctadecanoyl, n-C18:0)  (cytosol)
   Genes: TA89_RS06040 or TA89_RS12910

67. phosphatidylglycerol phosphate phosphatase (n-C18:0) (PGPP180), EC 3.1.3.27
   H2O + Phosphatidylglycerophosphate (dioctadecanoyl, n-C18:0) -> Phosphatidylglycerol (dioctadecanoyl, n-C18:0) + phosphate  (cytosol)
   Genes: TA89_RS09750

68. Phosphatidylserine syntase (n-C18:0) (PSSA180), EC 2.7.8.8
   CDP-1,2-dioctadecanoylglycerol + L-serine -> CMP + H+ + phosphatidylserine (dioctadecanoyl, n-C18:0)  (cytosol)
   Genes: TA89_RS01520

69. Phosphatidylserine decarboxylase (n-C18:0) (PSD180), EC 4.1.1.65
   H+ + phosphatidylserine (dioctadecanoyl, n-C18:0) -> CO2 + phosphatidylethanolamine (dioctadecanoyl, n-C18:0)  (cytosol)
   Genes: TA89_RS17075

70. 1-octadecanoyl-sn-glycerol 3-phosphate O-acyltransferase (n-C18:0) (AGPAT180), EC 2.3.1.51
   1-octadecanoyl-sn-glycerol 3-phosphate + Octadecanoyl-ACP (n-C18:0ACP) -> acyl carrier protein + 1,2-dioctadecanoyl-sn-glycerol 3-phosphate  (cytosol)
   Genes: TA89_RS14435

71. Lysophospholipase L1 (2-acylglycerophosphotidate, n-C18:0) (LPLIPAL1A180), EC 3.1.1.5
   1-octadecanoyl-sn-glycerol 3-phosphate + H2O -> Glycerol 3-phosphate + H+ + octadecanoate (n-C18:0)  (cytosol)
   Genes: TA89_RS10900

72. glycerol-3-phosphate acyltransferase (C18:1) (G3PAT181), EC 2.3.1.15
   Glycerol 3-phosphate + cis-octadec-11-enoyl-[acyl-carrier protein] (n-C18:1) -> 1-octadec-11-enoyl-sn-glycerol 3-phosphate + acyl carrier protein  (cytosol)
   Genes: TA89_RS12380 and TA89_RS05795

73. 1-octadec-7-enoyl-sn-glycerol 3-phosphate O-acyltransferase (n-C18:1) (AGPAT181), EC 2.3.1.51
   1-octadec-11-enoyl-sn-glycerol 3-phosphate + cis-octadec-11-enoyl-[acyl-carrier protein] (n-C18:1) -> acyl carrier protein + 1,2-dioctadec-11-enoyl-sn-glycerol 3-phosphate  (cytosol)
   Genes: TA89_RS14435

74. CDP-diacylglycerol synthetase (n-C18:1) (DASYN181), EC 2.7.7.41
   CTP + H+ + 1,2-dioctadec-11-enoyl-sn-glycerol 3-phosphate -> CDP-1,2-dioctadec-11-enoylglycerol + Diphosphate  (cytosol)
   Genes: TA89_RS05930

75. Phosphatidylglycerol synthase (n-C18:1) (PGSA181), EC 2.7.8.5
   CDP-1,2-dioctadec-11-enoylglycerol + Glycerol 3-phosphate -> CMP + H+ + Phosphatidylglycerophosphate (dioctadec-11-enoyl, n-C18:1)  (cytosol)
   Genes: TA89_RS12910 or TA89_RS06040

76. phosphatidylglycerol phosphate phosphatase (n-C18:1) (PGPP181), EC 3.1.3.27
   H2O + Phosphatidylglycerophosphate (dioctadec-11-enoyl, n-C18:1) -> Phosphatidylglycerol (dioctadec-11-enoyl, n-C18:1) + phosphate  (cytosol)
   Genes: TA89_RS09750

77. Phosphatidylserine syntase (n-C18:1) (PSSA181), EC 2.7.8.8
   CDP-1,2-dioctadec-11-enoylglycerol + L-serine -> CMP + H+ + phosphatidylserine (dioctadec-11-enoyl, n-C18:1)  (cytosol)
   Genes: TA89_RS01520

78. Phosphatidylserine decarboxylase (n-C18:1) (PSD181), EC 4.1.1.65
   H+ + phosphatidylserine (dioctadec-11-enoyl, n-C18:1) -> CO2 + phosphatidylethanolamine (dioctadec-11-enoyl, n-C18:1)  (cytosol)
   Genes: TA89_RS17075

79. Lysophospholipase L1 (2-acylglycerophosphotidate, n-C18:1) (LPLIPAL1A181), EC 3.1.1.5
   1-octadec-11-enoyl-sn-glycerol 3-phosphate + H2O -> Glycerol 3-phosphate + H+ + octadecenoate (n-C18:1)  (cytosol)
   Genes: TA89_RS10900

80. anteisopentadecanoyl-glycerol-3-phosphate O-acyltransferase (G3PATAI15), EC 2.3.1.15
   fa4coa,Anteiso-C15:0 CoA Anteisopentadecanoyl-CoA + Glycerol 3-phosphate + H+ -> 1-anteisopentadecanoyl-sn-glycerol 3-phosphate (12-methyl-tetradecanoyl, anteiso-C15) + CoA  (cytosol)
   Genes: TA89_RS05795 and TA89_RS12380

81. anteisopentadecanoyl-1-acylglycerol-3-phosphate O-acyltransferase (ACOAAGPATAI15), EC 2.3.1.51
   1-anteisopentadecanoyl-sn-glycerol 3-phosphate (12-methyl-tetradecanoyl, anteiso-C15) + fa4coa,Anteiso-C15:0 CoA Anteisopentadecanoyl-CoA -> CoA + H+ + 1,2-dianteisopentadecanoyl-sn-glycerol 3-phosphate (12-methyl-tetradecanoyl, anteiso-C15)  (cytosol)
   Genes: TA89_RS14435

82. anteisopentadecanoyl-phosphatidate cytidylyltransferase (DASYNAI15), EC 2.7.7.41
   CTP + H+ + 1,2-dianteisopentadecanoyl-sn-glycerol 3-phosphate (12-methyl-tetradecanoyl, anteiso-C15) -> CDP-1,2-dianteisopentadecanoylglycerol (12-methyl-tetradecanoyl, anteiso-C15) + Diphosphate  (cytosol)
   Genes: TA89_RS05930

83. anteisopentadecanoyl-CDPdiacylglycerolsn-glycerol-3-phosphate 3-phosphatidyltransferase (PGSAAI15), EC 2.7.8.5
   CDP-1,2-dianteisopentadecanoylglycerol (12-methyl-tetradecanoyl, anteiso-C15) + Glycerol 3-phosphate -> CMP + H+ + Phosphatidylglycerophosphate (12-methyl-tetradecanoyl, anteiso-C15)  (cytosol)
   Genes: TA89_RS06040 or TA89_RS12910

84. anteisopentadecanoyl-Phosphatidylglycerophosphate phosphohydrolase (PGPPAI15), EC 3.1.3.27
   H2O + Phosphatidylglycerophosphate (12-methyl-tetradecanoyl, anteiso-C15) -> Phosphatidylglycerol (12-methyl-tetradecanoyl, anteiso-C15) + phosphate  (cytosol)
   Genes: TA89_RS09750

85. anteisopentadecanoyl-CDPdiacylglycerol-serine O-phosphatidyltransferase (PSSAAI15), EC 2.7.8.8
   CDP-1,2-dianteisopentadecanoylglycerol (12-methyl-tetradecanoyl, anteiso-C15) + L-serine -> CMP + H+ + Phosphatidylserine (12-methyl-tetradecanoyl, anteiso-C15)  (cytosol)
   Genes: TA89_RS01520

86. anteisopentadecanoyl-phosphatidylserine decarboxylase (PSDAI15), EC 4.1.1.65
   H+ + Phosphatidylserine (12-methyl-tetradecanoyl, anteiso-C15) -> CO2 + Phosphatidylethanolamine (12-methyl-tetradecanoyl, anteiso-C15)  (cytosol)
   Genes: TA89_RS17075

87. anteisoheptadecanoyl-glycerol-3-phosphate O-acyltransferase (G3PATAI17), EC 2.3.1.15
   fa12coa,Anteiso-C17:0 CoA Anteisoheptadecanoyl-CoA + Glycerol 3-phosphate -> 1-anteisoheptadecanoyl-sn-glycerol 3-phosphate (14-methyl-hexadecanoyl, anteiso-C17) + CoA  (cytosol)
   Genes: TA89_RS12380 and TA89_RS05795

88. anteisoheptadecanoyl-1-acylglycerol-3-phosphate O-acyltransferase (ACOAAGPATAI17), EC 2.3.1.51
   1-anteisoheptadecanoyl-sn-glycerol 3-phosphate (14-methyl-hexadecanoyl, anteiso-C17) + fa12coa,Anteiso-C17:0 CoA Anteisoheptadecanoyl-CoA -> CoA + 1,2-dianteisoheptadecanoyl-sn-glycerol 3-phosphate (14-methyl-hexadecanoyl, anteiso-C17)  (cytosol)
   Genes: TA89_RS14435

89. anteisoheptadecanoyl-phosphatidate cytidylyltransferase (DASYNAI17), EC 2.7.7.41
   CTP + H+ + 1,2-dianteisoheptadecanoyl-sn-glycerol 3-phosphate (14-methyl-hexadecanoyl, anteiso-C17) -> CDP-1,2-dianteisoheptadecanoylglycerol (14-methyl-hexadecanoyl, anteiso-C17) + Diphosphate  (cytosol)
   Genes: TA89_RS05930

90. anteisoheptadecanoyl-CDPdiacylglycerolsn-glycerol-3-phosphate 3-phosphatidyltransferase (PGSAAI17), EC 2.7.8.5
   CDP-1,2-dianteisoheptadecanoylglycerol (14-methyl-hexadecanoyl, anteiso-C17) + Glycerol 3-phosphate -> CMP + H+ + Phosphatidylglycerophosphate (14-methyl-hexadecanoyl, anteiso-C17)  (cytosol)
   Genes: TA89_RS06040 or TA89_RS12910

91. anteisoheptadecanoyl-Phosphatidylglycerophosphate phosphohydrolase (PGPPAI17), EC 3.1.3.27
   H2O + Phosphatidylglycerophosphate (14-methyl-hexadecanoyl, anteiso-C17) -> Phosphatidylglycerol (14-methyl-hexadecanoyl, anteiso-C17) + phosphate  (cytosol)
   Genes: TA89_RS09750

92. anteisoheptadecanoyl-CDPdiacylglycerol-serine O-phosphatidyltransferase (PSSAAI17), EC 2.7.8.8
   CDP-1,2-dianteisoheptadecanoylglycerol (14-methyl-hexadecanoyl, anteiso-C17) + L-serine -> CMP + H+ + Phosphatidylserine (14-methyl-hexadecanoyl, anteiso-C17)  (cytosol)
   Genes: TA89_RS01520

93. anteisoheptadecanoyl-phosphatidylserine decarboxylase (PSDAI17), EC 4.1.1.65
   H+ + Phosphatidylserine (14-methyl-hexadecanoyl, anteiso-C17) -> CO2 + Phosphatidylethanolamine (14-methyl-hexadecanoyl, anteiso-C17)  (cytosol)
   Genes: TA89_RS17075